# Coenzyme metabolism > tetrapyrrol biosynthesis > protoporphyrin IX formation > coproporphyrinogen III oxidase activities > oxygen-independent coproporphyrinogen III oxidase (HemN)

Organism: Beta vulgaris
Source: MapMan bin assignment (PLAZA 5.0)

Genes assigned to this bin (1):
- EL10Ac7g18072

Identifier: 7.12.4.2.2
Parent bin: Coenzyme metabolism > tetrapyrrol biosynthesis > protoporphyrin IX formation > coproporphyrinogen III oxidase activities
